Organism: Oryza sativa ssp. japonica
Source: MapMan bin assignment (PLAZA 5.0)

Subgroup 1 (49):
- LOC4328095 (probable serine/threonine-protein kinase PIX13)
- LOC4326402 (receptor-like cytoplasmic kinase 176)
- LOC4347926 (probable serine/threonine-protein kinase PBL23)
- OsRLCK177
- LOC4351357 (probable serine/threonine-protein kinase PBL8)
- LOC4325868 (probable serine/threonine-protein kinase PBL23)
- LOC4331506 (probable serine/threonine-protein kinase PBL21)
- LOC4349633 (probable serine/threonine-protein kinase PBL8)
- LOC4331163 (serine/threonine-protein kinase PCRK1)
- LOC4326523 (receptor-like cytoplasmic kinase 185)
- LOC4337675 (probable serine/threonine-protein kinase PBL26)
- LOC4330163 (probable serine/threonine-protein kinase PBL19)
- LOC4334605 (receptor-like cytoplasmic kinase 176)
- LOC4336548 (probable serine/threonine-protein kinase PBL19)
- LOC4335687 (probable serine/threonine-protein kinase PBL7)
- LOC4340422 (serine/threonine-protein kinase RIPK)
- LOC4330270 (probable serine/threonine-protein kinase PIX13)
- LOC4348733 (serine/threonine-protein kinase PCRK1)
- LOC4344400 (probable serine/threonine-protein kinase PBL7)
- LOC4344340 (probable serine/threonine-protein kinase PBL2)
- LOC4340260 (serine/threonine-protein kinase PBL34)
- LOC4345755 (serine/threonine-protein kinase RIPK)
- LOC4344229 (probable serine/threonine-protein kinase PBL7)
- LOC4348579 (probable serine/threonine-protein kinase PBL3)
- LOC4339220 (probable serine/threonine-protein kinase PBL7)
- LOC4342066 (probable serine/threonine-protein kinase PBL19)
- LOC4346848 (serine/threonine-protein kinase PBL34)
- LOC4331822 (serine/threonine-protein kinase RIPK)
- LOC4348546 (serine/threonine-protein kinase RIPK)
- LOC4332906 (probable serine/threonine-protein kinase PBL15)
- LOC4331688 (probable serine/threonine-protein kinase PBL16)
- LOC4341982 (probable serine/threonine-protein kinase PBL17)
- LOC4337593 (receptor-like cytoplasmic kinase 176)
- LOC4332405 (receptor-like cytoplasmic kinase 176)
- LOC107275740 (probable serine/threonine-protein kinase PBL19)
- LOC4339030 (probable serine/threonine-protein kinase PBL7)
- LOC4341761 (probable serine/threonine-protein kinase PBL17)
- LOC4347684 (probable serine/threonine-protein kinase PBL19)
- LOC4331264 (probable serine/threonine-protein kinase PBL7)
- LOC4348697 (probable serine/threonine-protein kinase PBL16)
- LOC4326237 (probable serine/threonine-protein kinase PBL7)
- LOC9268653 (probable serine/threonine-protein kinase PIX13)
- LOC4332462 (serine/threonine-protein kinase PBL27)
- LOC4327667 (serine/threonine-protein kinase PBL34)
- LOC4347179 (serine/threonine-protein kinase RIPK)
- LOC4342126 (probable serine/threonine-protein kinase PIX13)
- LOC4333082 (serine/threonine-protein kinase RIPK)
- LOC4343886 (serine/threonine-protein kinase RIPK)
- LOC4329463 (serine/threonine-protein kinase PBS1)

MapMan bin: Protein modification > phosphorylation > TKL protein kinase superfamily > RLCK-VII receptor-like protein kinase families
Identifier: 18.4.1.37
Parent bin: Protein modification > phosphorylation > TKL protein kinase superfamily
Child terms with annotated genes: Protein modification > phosphorylation > TKL protein kinase superfamily > RLCK-VII receptor-like protein kinase families > receptor-like protein kinase (RLCK-VIIa) (49)
